A KEGG organism pathway
Organism: Candidatus Pseudomonas adelgestsugas (Prokaryotes > Bacteria > other Gammaproteobacteria > Pseudomonas)
Projected from a reference pathway through KEGG orthologs, so not all of it need apply to this organism.

## Reaction sequence 1
1. IMP => Xanthosine 5'-phosphate. IMP + NAD+ + H2O <=> Xanthosine 5'-phosphate + NADH + H+ (R01130, EC 1.1.1.205). Catalysed by IMP dehydrogenase: guaB (C3B55_00947).
2. Xanthosine 5'-phosphate => GMP. ATP + Xanthosine 5'-phosphate + Ammonia <=> AMP + Diphosphate + GMP (R01230, EC 6.3.5.2). Catalysed by GMP synthase (glutamine-hydrolysing): guaA (C3B55_00946). Alternatively: ATP + Xanthosine 5'-phosphate + L-Glutamine + H2O <=> AMP + Diphosphate + GMP + L-Glutamate (R01231, EC 6.3.5.2). Catalysed by GMP synthase (glutamine-hydrolysing): guaA.
3. GMP <=> GDP. ATP + GMP <=> ADP + GDP (R00332, EC 2.7.4.8). Catalysed by guanylate kinase: gmk (C3B55_00028).
4. GDP <=> GTP. ATP + GDP <=> ADP + GTP (R00330, EC 2.7.4.6). Catalysed by nucleoside-diphosphate kinase: ndk (C3B55_00957).

## Reaction sequence 2
1. IMP => N6-(1,2-Dicarboxyethyl)-AMP. GTP + IMP + L-Aspartate <=> GDP + Orthophosphate + N6-(1,2-Dicarboxyethyl)-AMP (R01135, EC 6.3.4.4). Catalysed by adenylosuccinate synthase: purA (C3B55_00233).
2. N6-(1,2-Dicarboxyethyl)-AMP => AMP. N6-(1,2-Dicarboxyethyl)-AMP <=> Fumarate + AMP (R01083, EC 4.3.2.2). Catalysed by adenylosuccinate lyase: purB (C3B55_00448).
3. AMP <=> ADP. ATP + AMP <=> 2 ADP (R00127, EC 2.7.4.3). Catalysed by adenylate kinase: adk (C3B55_00498).
4. ADP <=> ATP. ATP + NDP <=> ADP + Nucleoside triphosphate (R00331, EC 2.7.4.6). Catalysed by nucleoside-diphosphate kinase: ndk.

## Reaction sequence 3
1. ADP => dADP. dADP + Thioredoxin disulfide + H2O <=> Thioredoxin + ADP (R02017, EC 1.17.4.1). Catalysed by ribonucleoside-diphosphate reductase alpha chain: nrdA (C3B55_00887); ribonucleoside-diphosphate reductase beta chain: nrdB (C3B55_00473).
2. dADP <=> dATP. ATP + dADP <=> ADP + dATP (R01137, EC 2.7.4.6). Catalysed by nucleoside-diphosphate kinase: ndk.
3. New starting compound: GDP => dGDP. dGDP + Thioredoxin disulfide + H2O <=> GDP + Thioredoxin (R02019, EC 1.17.4.1). Catalysed by ribonucleoside-diphosphate reductase alpha chain: nrdA; ribonucleoside-diphosphate reductase beta chain: nrdB.
4. dGDP <=> dGTP. ATP + dGDP <=> ADP + dGTP (R01857, EC 2.7.4.6). Catalysed by nucleoside-diphosphate kinase: ndk.
5. New starting compound: CDP => dCDP. dCDP + Thioredoxin disulfide + H2O <=> Thioredoxin + CDP (R02024, EC 1.17.4.1). Catalysed by ribonucleoside-diphosphate reductase alpha chain: nrdA; ribonucleoside-diphosphate reductase beta chain: nrdB.
6. dCDP => dCTP. ATP + dCDP <=> ADP + dCTP (R02326, EC 2.7.4.6). Catalysed by nucleoside-diphosphate kinase: ndk.
7. New starting compound: UDP => dUDP. dUDP + Thioredoxin disulfide + H2O <=> Thioredoxin + UDP (R02018, EC 1.17.4.1). Catalysed by ribonucleoside-diphosphate reductase alpha chain: nrdA; ribonucleoside-diphosphate reductase beta chain: nrdB.
8. dUDP => dUTP. ATP + dUDP <=> ADP + dUTP (R02331, EC 2.7.4.6). Catalysed by nucleoside-diphosphate kinase: ndk.

## Further reactions
* 1-(5'-Phosphoribosyl)-5-amino-4-(N-succinocarboxamide)-imidazole <=> 1-(5'-Phosphoribosyl)-5-amino-4-imidazolecarboxamide. 1-(5'-Phosphoribosyl)-5-amino-4-(N-succinocarboxamide)-imidazole <=> Fumarate + 1-(5'-Phosphoribosyl)-5-amino-4-imidazolecarboxamide (R04559, EC 4.3.2.2). Catalysed by adenylosuccinate lyase: purB.
* 1-(5'-Phosphoribosyl)-5-amino-4-imidazolecarboxamide => 1-(5'-Phosphoribosyl)-5-formamido-4-imidazolecarboxamide. 10-Formyltetrahydrofolate + 1-(5'-Phosphoribosyl)-5-amino-4-imidazolecarboxamide <=> Tetrahydrofolate + 1-(5'-Phosphoribosyl)-5-formamido-4-imidazolecarboxamide (R04560, EC 2.1.2.3). Catalysed by phosphoribosylaminoimidazolecarboxamide formyltransferase / IMP cyclohydrolase: purH (C3B55_00248).
* 1-(5'-Phosphoribosyl)-5-formamido-4-imidazolecarboxamide <=> IMP. IMP + H2O <=> 1-(5'-Phosphoribosyl)-5-formamido-4-imidazolecarboxamide (R01127, EC 3.5.4.10). Catalysed by phosphoribosylaminoimidazolecarboxamide formyltransferase / IMP cyclohydrolase: purH.
* IMP => Inosine. IMP + H2O <=> Inosine + Orthophosphate (R01126, EC 3.1.3.5). Catalysed by 5'/3'-nucleotidase: surE (C3B55_00748).
* AMP => Adenosine. AMP + H2O <=> Adenosine + Orthophosphate (R00183, EC 3.1.3.5). Catalysed by 5'/3'-nucleotidase: surE.
* GMP => Guanosine. GMP + H2O <=> Guanosine + Orthophosphate (R01227, EC 3.1.3.5). Catalysed by 5'/3'-nucleotidase: surE.
* D-Ribose 5-phosphate => 5-Phospho-alpha-D-ribose 1-diphosphate. ATP + D-Ribose 5-phosphate <=> AMP + 5-Phospho-alpha-D-ribose 1-diphosphate (R01049, EC 2.7.6.1). Catalysed by ribose-phosphate pyrophosphokinase: prs (C3B55_00403).
* 1-(5'-Phosphoribosyl)-5-amino-4-imidazolecarboxamide <=> 5-Amino-4-imidazolecarboxyamide. 1-(5'-Phosphoribosyl)-5-amino-4-imidazolecarboxamide + Diphosphate <=> 5-Amino-4-imidazolecarboxyamide + 5-Phospho-alpha-D-ribose 1-diphosphate (R04378, EC 2.4.2.7). Catalysed by adenine phosphoribosyltransferase: apt (C3B55_00855).
* dAMP <=> dADP. ATP + dAMP <=> ADP + dADP (R01547, EC 2.7.4.3). Catalysed by adenylate kinase: adk.
* dAMP <=> Deoxyadenosine. dAMP + H2O <=> Deoxyadenosine + Orthophosphate (R02088, EC 3.1.3.5). Catalysed by 5'/3'-nucleotidase: surE.
* AMP <=> Adenine. AMP + Diphosphate <=> Adenine + 5-Phospho-alpha-D-ribose 1-diphosphate (R00190, EC 2.4.2.7). Catalysed by adenine phosphoribosyltransferase: apt.
* Xanthosine 5'-phosphate => Xanthosine. Xanthosine 5'-phosphate + H2O <=> Xanthosine + Orthophosphate (R02719, EC 3.1.3.5). Catalysed by 5'/3'-nucleotidase: surE.
* P1,P4-Bis(5'-adenosyl)tetraphosphate => ADP. P1,P4-Bis(5'-adenosyl)tetraphosphate + H2O <=> 2 ADP (R00125, EC 3.6.1.41). Catalysed by bis(5'-nucleosyl)-tetraphosphatase (symmetrical): apaH (C3B55_00116).
* dGMP <=> Deoxyguanosine. dGMP + H2O <=> Deoxyguanosine + Orthophosphate (R01968, EC 3.1.3.5). Catalysed by 5'/3'-nucleotidase: surE.
* dGMP <=> dGDP. ATP + dGMP <=> ADP + dGDP (R02090, EC 2.7.4.8). Catalysed by guanylate kinase: gmk.
* N6-Succino-2-amino-2'-deoxyadenylate => dZMP. N6-Succino-2-amino-2'-deoxyadenylate <=> dZMP + Fumarate (R12851, EC 4.3.2.2). Catalysed by adenylosuccinate lyase: purB.
* dZMP => dZDP. dZMP + ATP <=> dZDP + ADP (R12852, EC 2.7.4.8). Catalysed by guanylate kinase: gmk.
* dZDP => dZTP. dZDP + ATP <=> dZTP + ADP (R12853, EC 2.7.4.6). Catalysed by nucleoside-diphosphate kinase: ndk.
* GTP => Guanosine 3'-diphosphate 5'-triphosphate. ATP + GTP <=> AMP + Guanosine 3'-diphosphate 5'-triphosphate (R00429, EC 2.7.6.5). Catalysed by GTP diphosphokinase / guanosine-3',5'-bis(diphosphate) 3'-diphosphatase: spoT (C3B55_00026).
* Guanosine 3',5'-bis(diphosphate) <=> GDP. Guanosine 3',5'-bis(diphosphate) + H2O <=> GDP + Diphosphate (R00336, EC 3.1.7.2). Catalysed by GTP diphosphokinase / guanosine-3',5'-bis(diphosphate) 3'-diphosphatase: spoT.
* IDP <=> ITP. ATP + IDP <=> ADP + ITP (R00722, EC 2.7.4.6). Catalysed by nucleoside-diphosphate kinase: ndk.
* ADP-ribose => D-Ribose 5-phosphate. ADP-ribose + H2O <=> AMP + D-Ribose 5-phosphate (R01054, EC 3.6.1.-). Catalysed by ADP compounds hydrolase: nudE (C3B55_00150).
* alpha-D-Ribose 1-phosphate <=> D-Ribose 5-phosphate (R01057, EC 5.4.2.2). Catalysed by phosphomannomutase / phosphoglucomutase: algC (C3B55_00031).
* dIDP <=> dITP. ATP + dIDP <=> ADP + dITP (R03530, EC 2.7.4.6). Catalysed by nucleoside-diphosphate kinase: ndk.
* 3'-AMP => Adenosine. 3'-AMP + H2O <=> Adenosine + Orthophosphate (R01562, EC 3.1.3.6). Catalysed by 5'/3'-nucleotidase: surE.
* Guanosine 3'-phosphate => Guanosine. Guanosine 3'-phosphate + H2O <=> Guanosine + Orthophosphate (R02148, EC 3.1.3.6). Catalysed by 5'/3'-nucleotidase: surE.
* Sulfate => Adenylyl sulfate. ATP + Sulfate <=> Diphosphate + Adenylyl sulfate (R00529, EC 2.7.7.4). Catalysed by bifunctional enzyme CysN/CysC: cysN (C3B55_00415); sulfate adenylyltransferase subunit 2: cysD (C3B55_00414).
* Adenylyl sulfate => 3'-Phosphoadenylyl sulfate. ATP + Adenylyl sulfate <=> ADP + 3'-Phosphoadenylyl sulfate (R00509, EC 2.7.1.25). Catalysed by bifunctional enzyme CysN/CysC: cysN.

The pathway described above: Purine metabolism - Candidatus Pseudomonas adelgestsugas
KEGG pathway pade00230
Class: Metabolism > Nucleotide metabolism

## Modules complete in this genome
* Adenine ribonucleotide biosynthesis, IMP => ADP,ATP (M00049)
* Guanine ribonucleotide biosynthesis, IMP => GDP,GTP (M00050)
* Deoxyribonucleotide biosynthesis, ADP/GDP/CDP/UDP => dATP/dGTP/dCTP/dUTP (M00053)
* PRPP biosynthesis, ribose-5P => PRPP (M00005)
